EMBL GEMs Arthrobacter subterraneus NP 1H: Pyrimidine metabolism
Organism: Arthrobacter subterraneus NP 1H
3 reactions and 2 genes.
The model file names no subsystems; reactions are grouped by the subsystem or pathway that their identifiers have in BiGG, VMH, KEGG or MetaCyc, so a group may be only a fragment of its pathway.

reaction | equation | compartment | EC | gene rule | PMID
DCTP deaminase | CTP + H+ + H2O -> Ammonium + UTP | cytosol | 3.5.4.13 | WP_090584411.1 | -
ITP:cytidine 5'-phosphotransferase | Cytidine + ITP -> CMP + H+ + IDP | cytosol | 2.7.1.48 | WP_090586014.1 | -
Uridine kinase (ITP:Uridine) | ITP + Uridine -> H+ + IDP + UMP | cytosol | 2.7.1.48 | WP_090586014.1 | -

Genes: WP_090584411.1, WP_090586014.1